# Taurine and hypotaurine metabolism - Brevibacillus choshinensis
KEGG pathway bchs00430
Organism: Brevibacillus choshinensis (Prokaryotes > Bacteria > Bacilli > Brevibacillus)
Derived from the reference map by orthology, which does not show that the pathway is active here.
Only part of this genome's gene assignments is listed here.
Class: Metabolism > Metabolism of other amino acids

## Reactions
Acetyl-CoA <=> Acetyl phosphate. Acetyl-CoA + Orthophosphate <=> CoA + Acetyl phosphate (R00230, EC 2.3.1.8). Catalysed by putative phosphotransacetylase: JNE38_24230, pduL (JNE38_29455).
L-Cysteine => 3-Sulfino-L-alanine. L-Cysteine + Oxygen <=> 3-Sulfino-L-alanine (R00893, EC 1.13.11.20). Catalysed by cysteine dioxygenase: JNE38_25945.
L-Glutamate => 2-Oxoglutarate. L-Glutamate + NAD+ + H2O <=> 2-Oxoglutarate + Ammonia + NADH + H+ (R00243, EC 1.4.1.2). Catalysed by glutamate dehydrogenase: JNE38_12590, JNE38_23660.
Taurine => 5-L-Glutamyl-taurine. (5-L-Glutamyl)-peptide + Taurine <=> Peptide + 5-L-Glutamyl-taurine (R01687, EC 2.3.2.2). Catalysed by gamma-glutamyltranspeptidase / glutathione hydrolase: ggt (JNE38_03240), ggt (JNE38_18540).
Taurine + Pyruvate <=> Sulfoacetaldehyde + L-Alanine (R05652, EC 2.6.1.77). Catalysed by taurine-pyruvate aminotransferase: JNE38_16970.
L-Alanine <=> Pyruvate. L-Alanine + NAD+ + H2O <=> Pyruvate + Ammonia + NADH + H+ (R00396, EC 1.4.1.1). Catalysed by alanine dehydrogenase: ald (JNE38_12315), ald (JNE38_26795).
